MapMan bin: Protein modification > glycosylation > O-linked glycosylation > hydroxyproline O-linked glycosylation > hydroxyproline-O-galactosyltransferase (GALT)
Species: Cucumis sativus
Database: MapMan bin assignment (MapMan store resource 536)
Identifier: 18.1.2.1.3
Parent bin: Protein modification > glycosylation > O-linked glycosylation > hydroxyproline O-linked glycosylation

Genes assigned to this bin (3):
- csav3_1g008060
- csav3_5g032120
- csav3_6g052080
